Fatty acid biosynthesis in Yersinia thracica

Class: Lipid metabolism. Proteins placed by automatic annotation (unreviewed entries).

Member: enoyl-[acyl-carrier-protein] reductase (NADH) (EC 1.3.1.9); trans-2-enoyl-CoA reductase (NAD(+)) (EC 1.3.1.44). Genes: fabV (ERS008472_01357, A0A0T9P0V5)
  a 2,3-saturated acyl-[ACP] + NAD(+) = a (2E)-enoyl-[ACP] + NADH + H(+) [RHEA:10240]
  a 2,3-saturated acyl-CoA + NAD(+) = a (2E)-enoyl-CoA + NADH + H(+) [RHEA:18177]
Member: beta-ketoacyl-[acyl-carrier-protein] synthase III (EC 2.3.1.180). Genes: fabH (ERS008472_03255, A0A0T9QGS9)
  malonyl-[ACP] + acetyl-CoA + H(+) = 3-oxobutanoyl-[ACP] + CO2 + CoA [RHEA:12080]
Member: 3-hydroxyacyl-[acyl-carrier-protein] dehydratase (EC 4.2.1.59); trans-2-decenoyl-[acyl-carrier-protein] isomerase (EC 5.3.3.14). Genes: fabA (ERS008472_03192, A0A0T9QFN8)
  a (3R)-hydroxyacyl-[ACP] = a (2E)-enoyl-[ACP] + H2O [RHEA:13097]
  (3R)-hydroxydecanoyl-[ACP] = (2E)-decenoyl-[ACP] + H2O [RHEA:41860]
  (2E)-decenoyl-[ACP] = (3Z)-decenoyl-[ACP] [RHEA:23568]
Member: 3-oxoacyl-[acyl-carrier-protein] reductase (EC 1.1.1.100). Genes: fabG_4 (ERS008472_03257, A0A0T9N4L1)
  a (3R)-hydroxyacyl-[ACP] + NADP(+) = a 3-oxoacyl-[ACP] + NADPH + H(+) [RHEA:17397]
Member: beta-ketoacyl-[acyl-carrier-protein] synthase I (EC 2.3.1.41). Genes: fabB (ERS008472_00939, A0A0T9N820)
  a fatty acyl-[ACP] + malonyl-[ACP] + H(+) = a 3-oxoacyl-[ACP] + holo-[ACP] + CO2 [RHEA:22836]
  (3Z)-decenoyl-[ACP] + malonyl-[ACP] + H(+) = 3-oxo-(5Z)-dodecenoyl-[ACP] + holo-[ACP] + CO2 [RHEA:54940]
Member: beta-ketoacyl-[acyl-carrier-protein] synthase I (EC 2.3.1.41); beta-ketoacyl-[acyl-carrier-protein] synthase II (EC 2.3.1.179). Genes: fabF_2 (ERS008472_03190, A0A0T9QFF4), fabF_3 (ERS008472_03259, A0A0T9QGZ1)
  a fatty acyl-[ACP] + malonyl-[ACP] + H(+) = a 3-oxoacyl-[ACP] + holo-[ACP] + CO2 [RHEA:22836]
  (9Z)-hexadecenoyl-[ACP] + malonyl-[ACP] + H(+) = 3-oxo-(11Z)-octadecenoyl-[ACP] + holo-[ACP] + CO2 [RHEA:55040]
Member: [acyl-carrier-protein] S-malonyltransferase (EC 2.3.1.39). Genes: fabD (ERS008472_03256, A0A0T9QGS6)
  holo-[ACP] + malonyl-CoA = malonyl-[ACP] + CoA [RHEA:41792]
Other members. Genes: fabF_1 (ERS008472_02075, A0A0T9PJR9), acpP (ERS008472_03258, A0A0T9QI36), accB (ERS008472_03425, A0A0T9QLB1)
